Pathway: DNA replication - Helicobacter typhlonius
KEGG pathway hty03030
Organism: Helicobacter typhlonius (Prokaryotes > Bacteria > Campylobacterota > Helicobacter)
Projected from a reference pathway through KEGG orthologs, so not all of it need apply to this organism.
Class: Genetic Information Processing > Replication and repair

[Genes]
BN2458_PEG1600: DNA polymerase III epsilon subunit [K02342; EC 2.7.7.7]
BN2458_PEG1861: DNA polymerase III alpha subunit [K02337; EC 2.7.7.7]
BN2458_PEG0094: DNA polymerase III subunits gamma and tau [K02343; EC 2.7.7.7]
BN2458_PEG1633: DNA poymerase III subunit delta' [K02341; EC 2.7.7.7]
BN2458_PEG0570: FIG00712270: Hypothetical protein [K02340; EC 2.7.7.7]
BN2458_PEG2086: DNA polymerase III beta subunit [K02338; EC 2.7.7.7]
BN2458_PEG1283: Replicative DNA helicase [K02314; EC 5.6.2.3]
BN2458_PEG2055: DNA primase [K02316; EC 2.7.7.101]
BN2458_PEG0568: Single-stranded DNA-binding protein [K03111]
BN2458_PEG1894: Ribonuclease HI [K03469; EC 3.1.26.4]
BN2458_PEG0969: Ribonuclease HII [K03470; EC 3.1.26.4]
BN2458_PEG1082: DNA ligase [K01972; EC 6.5.1.2]
